2q11.2 copy number variation syndrome
Sus scrofa pathway, WikiPathways WP5221
This pathway was inferred from Homo sapiens pathway WP5221.gpml (WP5221_r140829) with a 85.0% conversion rate.
Classified as: attention deficit hyperactivity disorder; chromosomal duplication syndrome; disease pathway; chromosomal deletion syndrome

The 2q11.2 copy number variation syndrome can result in the loss of up to 27 protein-coding genes. Patients with 2q11.2 deletions were reported to have developmental delay, speech delay and ADHD, while subjects with 2q11.2 duplications apart from developmental delay had gastroesophageal reflux and short stature (DOI: 10.1002/ajmg.a.37269).

How the pathway is wired:
- PARL cleaves STARD7 (PMID 29301859)
- STARD7 -> [Glycerophospholipid biosynthesis] (PMID 23507753)
- STARD7 -> phosphatidylcholines [mitochondria] (dashed line; PMID 29301859)
- KANSL3 binds NSL complex (PMID 20018852)
- NSL complex modifies Acetylation of histone H4 (PMID 28450392)
- ADRA2B -> [G alpha (z) signaling events] (PMID 11313909, 23105096)
- ASTL cleaves ZP2 (dashed line; Rat, non-human primates studies; PMID 24038607)
- ZP2 -| Polyspermy
- ZP2 -> fertilization
- TMEM127 -| [mTOR signaling] (PMID 20154675)
- NCAPH binds Condensin I complex
- Condensin I complex -> chromosome condensation (Xenopus was used in one study; PMID 11136719, 14607834, 15146063)
- NEURL3 -> E3 ubiquitin-protein ligase (PMID 30111563)
- CIAO1 binds CIA Complex:CIAO2A:CIAO2B:CIAO1:MMS19 complex (PMID 23891004)
- CIA Complex:CIAO2A:CIAO2B:CIAO1:MMS19 complex -> Incorporation of iron-sulfur cluster in proteins (One study used yeasts as model; PMID 16314508, 29309586, 23585563, 23891004)
- SNRNP200 binds U4/U6.U5 snRNP complex (PMID 30705154, 23045696, 28502770, 28781166, 29361316, 30315277, 29360106, 29301961, 30728453)
- U4/U6.U5 snRNP complex cleaves Pre-mRNA (PMID 16723661, 9539711)
- ITPRIPL1 -> Exact function unknown
- ARID5A binds AT-rich stretches DNA (PMID 8649988)
- ARID5A binds IL6 RNA (dashed line; PMID 31867000)
- ARID5A binds STAT3 RNA (dashed line; PMID 31867000)
- AT-rich stretches DNA -> Regulates gene expressison (PMID 8649988)
- AT-rich stretches DNA modifies Acetylation of histone H3 (dashed line; Mice cell line used; PMID 21346191)
- Acetylation of histone H3 stimulates chondrocyte differentiation
- COL2A1 drives transcription or translation of COL2A1 (catalysed by Regulates gene expressison; PMID 21346191)
- MAPK3 => MAPK3 (catalysed by DUSP2; PMID 28252035)
- MAPK1 => MAPK1 (catalysed by DUSP2; PMID 17208316, 20347885, 20463170, 22569528, 28252035)
- PLXNB2 stimulates SEMA4C (PMID 29555978)
- SEMA4C stimulates RHOA (PMID 29555978)
- SEMA4C stimulates [p38 MAPK signaling pathway] (dashed line; Rats were used; PMID 17498836)
- [p38 MAPK signaling pathway] stimulates myogenic differentiation
- FER1L5 -> [myoblast fusion] (dashed line; Mouse cell line used; PMID 33182221)
- CNNM4 binds COX11 (dashed line; Rats were used; PMID 15840172)
- CNNM4 -> Metal transporter (Mice were used; PMID 25347473, 24706765, 27006114)
- CNNM3 -> Metal transporter (dashed line; Murine CNNM3 was used; PMID 28246390)
- ANKRD23 -> Exact function unknown
- ANKRD39 -> Exact function unknown
- FAM178B -> Exact function unknown
- ERBB2 => ERBB2 (catalysed by SEMA4C; PMID 29555978)
- glycoproteins [ER] -> glycoproteins (catalysed by LMAN2L; PMID 12878160, 10559958, 18025080)

Also drawn, without a connecting line: STARD7-AS1; MIR3127

Members (34): IL6, RHOA, NEURL3, SNRNP200, COL2A1, COX11, ASTL, ADRA2B, CIAO2A, ZP2, STARD7, TMEM127, ANKRD39, DUSP2, PARL, LMAN2L, SEMA4C, MAPK3, PLXNB2, CNNM3, NCAPH, MAPK1, ARID5A, CIAO2B, STAT3, CIAO1, MMS19, ERBB2, ANKRD23, FER1L5, FAM178B, ITPRIPL1, KANSL3, CNNM4

Compounds: glycoproteins, phosphatidylcholines, Pre-mRNA

Linked pathways: Glycerophospholipid biosynthesis; mTOR signaling; p38 MAPK signaling pathway; myoblast fusion; G alpha (z) signaling events
Diagram labels: chr2:96,742,409; Legend; Gene or gene product; Metabolite; chr2:97,677,516; MicroRNA or other RNA gene; Pseudogene; Pathway; Binding; Conversion; Stimulation of enzyme or gene leading to its activation or expression; Catalysis of compound by enzyme; Inhibition of function or process; Transcription-translation of gene; Unclear interaction mechanism or unclear intermediates; Translocation
References:
- Laggerbauer B et al. (1998) The human U5-200kD DEXH-box protein unwinds U4/U6 RNA duplices in vitro. Proc Natl Acad Sci U S A. PMID 9539711
- Seki M et al. (2013) IOP1 protein is an external component of the human cytosolic iron-sulfur cluster assembly (CIA) machinery and functions in the MMS19 protein-dependent CIA pathway. J Biol Chem. PMID 23585563
- Kamiya Y et al. (2008) Molecular basis of sugar recognition by the human L-type lectins ERGIC-53, VIPL, and VIP36. J Biol Chem. PMID 18025080
- Guo D et al. (2005) Physical interaction and functional coupling between ACDP4 and the intracellular ion chaperone COX11, an implication of the role of ACDP4 in essential metal ion transport and homeostasis. Mol Pain. PMID 15840172
- Chen YQ et al. (2008) AGPAT6 is a novel microsomal glycerol-3-phosphate acyltransferase. J Biol Chem. PMID 18238778
- Santos KF et al. (2012) Structural basis for functional cooperation between tandem helicase cassettes in Brr2-mediated remodeling of the spliceosome. Proc Natl Acad Sci U S A. PMID 23045696
- Hirata Y et al. (2014) Mg2+-dependent interactions of ATP with the cystathionine-β-synthase (CBS) domains of a magnesium transporter. J Biol Chem. PMID 24706765
- Zhan X et al. (2018) Structures of the human pre-catalytic spliceosome and its precursor spliceosome. Cell Res. PMID 30315277
- Qin Y et al. (2010) Germline mutations in TMEM127 confer susceptibility to pheochromocytoma. Nat Genet. PMID 20154675
- Kondoh K et al. (2007) Regulation of MAP kinases by MAP kinase phosphatases. Biochim Biophys Acta. PMID 17208316
- Funato Y et al. (2014) Membrane protein CNNM4-dependent Mg2+ efflux suppresses tumor progression. J Clin Invest. PMID 25347473
- Zhang H et al. (2017) PRL3 phosphatase active site is required for binding the putative magnesium transporter CNNM3. Sci Rep. PMID 28246390
- Liu S et al. (2006) The network of protein-protein interactions within the human U4/U6.U5 tri-snRNP. RNA. PMID 16723661
- Zhang X et al. (2017) An Atomic Structure of the Human Spliceosome. Cell. PMID 28502770
- Martin CA et al. (2016) Mutations in genes encoding condensin complex proteins cause microcephaly through decatenation failure at mitosis. Genes Dev. PMID 27737959
- Zhan X et al. (2018) Structure of a human catalytic step I spliceosome. Science. PMID 29301961
- Usha Kalyani R et al. (2020) Fer1L5, a Dysferlin Homologue Present in Vesicles and Involved in C2C12 Myoblast Fusion and Membrane Repair. Biology (Basel). PMID 33182221
- Bermudez O et al. (2010) The dual-specificity MAP kinase phosphatases: critical roles in development and cancer. Am J Physiol Cell Physiol. PMID 20463170
- Amano K et al. (2011) Arid5a cooperates with Sox9 to stimulate chondrocyte-specific transcription. Mol Biol Cell. PMID 21346191
- Roskoski R Jr (2012) ERK1/2 MAP kinases: structure, function, and regulation. Pharmacol Res. PMID 22569528
- Haselbach D et al. (2018) Structure and Conformational Dynamics of the Human Spliceosomal BactComplex. Cell. PMID 29361316
- Patterson KI et al. (2010) DUSP26 negatively affects the proliferation of epithelial cells, an effect not mediated by dephosphorylation of MAPKs. Biochim Biophys Acta. PMID 20347885
- Wu D et al. (2017) O-LinkedN-acetylglucosamine transferase 1 regulates global histone H4 acetylation via stabilization of the nonspecific lethal protein NSL3. J Biol Chem. PMID 28450392
- Appenzeller C et al. (1999) The lectin ERGIC-53 is a cargo transport receptor for glycoproteins. Nat Cell Biol. PMID 10559958
- Takemoto A et al. (2004) Cell cycle-dependent phosphorylation, nuclear localization, and activation of human condensin. J Biol Chem. PMID 14607834
- Pires ES et al. (2013) SAS1B protein [ovastacin] shows temporal and spatial restriction to oocytes in several eutherian orders and initiates translation at the primary to secondary follicle transition. Dev Dyn. PMID 24038607
- Kim KS et al. (2018) Cytosolic HSC20 integrates de novo iron-sulfur cluster biogenesis with the CIAO1-mediated transfer to recipients. Hum Mol Genet. PMID 29309586
- Balk J et al. (2005) The essential WD40 protein Cia1 is involved in a late step of cytosolic and nuclear iron-sulfur protein assembly. Mol Cell Biol. PMID 16314508
- Rafiullah R et al. (2016) Homozygous missense mutation in the LMAN2L gene segregates with intellectual disability in a large consanguineous Pakistani family. J Med Genet. PMID 26566883
- Takeuchi K et al. (2009) Biochemistry, physiology, and genetics of GPAT, AGPAT, and lipin enzymes in triglyceride synthesis. Am J Physiol Endocrinol Metab. PMID 19336658
- Zhao Y et al. (2018) Neuralized E3 Ubiquitin Protein Ligase 3 Is an Inducible Antiviral Effector That Inhibits Hepatitis C Virus Assembly by Targeting Viral E1 Glycoprotein. J Virol. PMID 30111563
- Kimura K et al. (2001) Chromosome condensation by a human condensin complex in Xenopus egg extracts. J Biol Chem. PMID 11136719
- Stehling O et al. (2013) Human CIA2A-FAM96A and CIA2B-FAM96B integrate iron homeostasis and maturation of different subsets of cytosolic-nuclear iron-sulfur proteins. Cell Metab. PMID 23891004
- Huang TH et al. (1996) Repression by a differentiation-specific factor of the human cytomegalovirus enhancer. Nucleic Acids Res. PMID 8649988
- Ho MK et al. (2001) G(z) signaling: emerging divergence from G(i) signaling. Oncogene. PMID 11313909
- Li C et al. (2012) Rab26 modulates the cell surface transport of α2-adrenergic receptors from the Golgi. J Biol Chem. PMID 23105096
- Neve EP et al. (2003) VIPL, a VIP36-like membrane protein with a putative function in the export of glycoproteins from the endoplasmic reticulum. Exp Cell Res. PMID 12878160
- De Fusco M et al. (2014) The α2B-adrenergic receptor is mutant in cortical myoclonus and epilepsy. Ann Neurol. PMID 24114805
- Yamazaki D et al. (2016) The Mg2+ transporter CNNM4 regulates sperm Ca2+ homeostasis and is essential for reproduction. J Cell Sci. PMID 27006114
- Fica SM et al. (2019) A human postcatalytic spliceosome structure reveals essential roles of metazoan factors for exon ligation. Science. PMID 30705154
- Nyati KK et al. (2019) Arid5a Regulation and the Roles of Arid5a in the Inflammatory Response and Disease. Front Immunol. PMID 31867000
- Zhang X et al. (2018) Structure of the human activated spliceosome in three conformational states. Cell Res. PMID 29360106
- Saita S et al. (2018) PARL partitions the lipid transfer protein STARD7 between the cytosol and mitochondria. EMBO J. PMID 29301859
- Shindou H et al. (2009) Acyl-CoA:lysophospholipid acyltransferases. J Biol Chem. PMID 18718904
- Flores-Martin J et al. (2013) The Lipid Transfer Protein StarD7: Structure, Function, and Regulation. Int J Mol Sci. PMID 23507753
- Bertram K et al. (2017) Cryo-EM Structure of a Pre-catalytic Human Spliceosome Primed for Activation. Cell. PMID 28781166
- Zhang X et al. (2019) Structures of the human spliceosomes before and after release of the ligated exon. Cell Res. PMID 30728453
- Cai Y et al. . PMID 20018852
- Perander M et al. (2017) Regulation of atypical MAP kinases ERK3 and ERK4 by the phosphatase DUSP2. Sci Rep. PMID 28252035
- Wu H et al. (2007) Sema4C participates in myogenic differentiation in vivo and in vitro through the p38 MAPK pathway. Eur J Cell Biol. PMID 17498836
- Gurrapu S et al. (2018) Sema4C/PlexinB2 signaling controls breast cancer cell growth, hormonal dependence and tumorigenic potential. Cell Death Differ. PMID 29555978
- Riley KN et al. (2015) Recurrent deletions and duplications of chromosome 2q11.2 and 2q13 are associated with variable outcomes. Am J Med Genet A. PMID 26227573
- Ono T et al. (2004) Spatial and temporal regulation of Condensins I and II in mitotic chromosome assembly in human cells. Mol Biol Cell. PMID 15146063